FMN biosynthesis in Homo sapiens

Class: Cofactor biosynthesis. Proteins placed by automatic annotation (unreviewed entries).

Sub-pathway: FMN from riboflavin (ATP route)
Step 1 of 1: riboflavin kinase (EC 2.7.1.26). Genes: B2RDZ2
  riboflavin + ATP = FMN + ADP + H(+) [RHEA:14357]

Not placed at a step:
Other members. Genes: RFK (H7C4G0)
